Organism: Eimeria necatrix. Proteins placed by automatic annotation (unreviewed entries).

Sub-pathway: L-glutamate 5-semialdehyde from L-glutamate
Step 2 of 2: glutamate-5-semialdehyde dehydrogenase (EC 1.2.1.41). Genes: ENH_00026840 (U6ML95)
  L-glutamate 5-semialdehyde + phosphate + NADP(+) = L-glutamyl 5-phosphate + NADPH + H(+) [RHEA:19541]

Sub-pathway: L-glutamate 5-semialdehyde from L-ornithine
Step 1 of 1: ornithine aminotransferase (EC 2.6.1.13). Genes: ENH_00056460 (U6MXD8)
  a 2-oxocarboxylate + L-ornithine = L-glutamate 5-semialdehyde + an L-alpha-amino acid [RHEA:13877]
  L-ornithine + 2-oxoglutarate = L-glutamate 5-semialdehyde + L-glutamate [RHEA:25160]

Pathway: L-proline biosynthesis (amino-acid biosynthesis) in Eimeria necatrix.
